ADP-L-glycero-beta-D-manno-heptose biosynthesis in Siphonobacter aquaeclarae

Class: Nucleotide-sugar biosynthesis. Proteins placed by automatic annotation (unreviewed entries).

Sub-pathway: ADP-L-glycero-beta-D-manno-heptose from D-glycero-beta-D-manno-heptose 7-phosphate
Step 4 of 4: ADP-glyceromanno-heptose 6-epimerase (EC 5.1.3.20). Genes: hldD (SAMN04488090_3564, A0A1G9THR5)
  ADP-D-glycero-beta-D-manno-heptose = ADP-L-glycero-beta-D-manno-heptose [RHEA:17577]
